Organism: Leptospira terpstrae serovar Hualin str. LT 11-33 = ATCC 700639. Proteins placed by automatic annotation (unreviewed entries).

Sub-pathway: FAD from FMN
Step 1 of 1: FAD synthase (EC 2.7.7.2); riboflavin kinase (EC 2.7.1.26). Genes: ribF (LEP1GSC203_3677, N1W2T1)
  FMN + ATP + H(+) = FAD + diphosphate [RHEA:17237]
  riboflavin + ATP = FMN + ADP + H(+) [RHEA:14357]

Pathway: FAD biosynthesis (cofactor biosynthesis) in Leptospira terpstrae serovar Hualin str. LT 11-33 = ATCC 700639.
